Triacylglycerol biosynthesis in Exserohilum turcica Et28A

Class: Glycerolipid metabolism. Proteins placed by automatic annotation (unreviewed entries).

Member: diacylglycerol O-acyltransferase (EC 2.3.1.20). Genes: SETTUDRAFT_166381 (R0JHT6)
  an acyl-CoA + a 1,2-diacyl-sn-glycerol = a triacyl-sn-glycerol + CoA [RHEA:10868]
